Arginine and proline metabolism in Arabidopsis lyrata subsp. lyrata
Subsystem of Path2Models BMID000000141464, a genome-scale metabolic model of Arabidopsis lyrata subsp. lyrata. It holds 54 reactions and 71 genes.
The model assigns no subsystems; reactions are grouped by the KEGG pathway of their KEGG reaction, so a group may be only a fragment of its pathway. Arrows are two-way because the pipeline did not curate directions.

- H(+) + L-glutamine zwitterion + ADP + phosphate ⇌ NH4(+) + ATP + L-glutamate in the intracellular. L-Glutamate:ammonia ligase (ADP-forming) (EC 6.3.1.2), encoded by LOC9324551 or LOC9319155 or LOC9307795 or LOC9304500 or LOC9327498 or LOC9306616.
- H2O + NAD(+) + L-glutamate ⇌ H(+) + NADH(2-) + NH4(+) + 2-oxoglutarate in the intracellular. L-glutamate:NAD+ oxidoreductase (deaminating) (EC 1.4.1.2, 1.4.1.3, 1.4.1.4), encoded by LOC9307342 or LOC9307875 or LOC9320484 or LOC9330391 or LOC9305371 or LOC9300320.
- H2O + NADP(+) + L-glutamate ⇌ H(+) + NH4(+) + 2-oxoglutarate + NADPH in the intracellular. L-Glutamate:NADP+ oxidoreductase (deaminating) (EC 1.4.1.13, 1.4.1.2, 1.4.1.3, 1.4.1.4), encoded by LOC9307342 or LOC9307875 or LOC9320484 or LOC9330391 or LOC9305371 or LOC9300320.
- 2-oxoglutarate + N(2)-acetyl-L-ornithine zwitterion ⇌ 2-acetamido-5-oxopentanoate + L-glutamate in the intracellular. N2-Acetyl-L-ornithine:2-oxoglutarate aminotransferase (EC 2.6.1.11), encoded by LOC9323883.
- H(+) + N-acetyl-L-gamma-glutamyl phosphate(3-) + NADPH ⇌ 2-acetamido-5-oxopentanoate + NADP(+) + phosphate in the intracellular. N-acetyl-L-glutamate-5-semialdehyde:NADP+ 5-oxidoreductase (phosphrylating) (EC 1.2.1.38), encoded by LOC9320030.
- 2 H2O + (S)-1-pyrroline-5-carboxylate + NADP(+) ⇌ H(+) + NADPH + L-glutamate in the intracellular. (S)-1-pyrroline-5-carboxylate:NADP+ oxidoreductase (EC 1.5.1.12), encoded by LOC9302569.
- 2 H2O + (S)-1-pyrroline-5-carboxylate + NAD(+) ⇌ H(+) + NADH(2-) + L-glutamate in the intracellular. (S)-1-pyrroline-5-carboxylate:NAD+ oxidoreductase (EC 1.5.1.-, 1.5.1.12), encoded by LOC9302569.
- H(+) + CoA + N-acetyl-L-glutamate(2-) ⇌ acetyl-CoA(4-) + L-glutamate in the intracellular. acetyl-CoA:L-glutamate N-acetyltransferase (EC 2.1.4.1, 2.3.1.1), encoded by ARALYDRAFT_481154 or LOC9315748 or LOC9305048.
- L-ornithinium(1+) + N-acetyl-L-glutamate(2-) ⇌ N(2)-acetyl-L-ornithine zwitterion + L-glutamate in the intracellular. N2-Acetyl-L-ornithine:L-glutamate N-acetyltransferase (EC 2.3.1.35), encoded by LOC9315748 or ARALYDRAFT_327784 or LOC9330057 or LOC9304107.
- H2O + N(2)-acetyl-L-ornithine zwitterion ⇌ L-ornithinium(1+) + acetate in the intracellular. N2-Acetyl-L-ornithine amidohydrolase (EC 3.5.1.14, 3.5.1.16), encoded by ARALYDRAFT_327784 or LOC9330057 or LOC9304107 or LOC9315748.
- H(+) + L-citrulline zwitterion + phosphate ⇌ L-ornithinium(1+) + carbamoyl phosphate(2-) in the intracellular. Carbamoyl-phosphate:L-ornithine carbamoyltransferase (EC 2.1.3.3), encoded by LOC9323651.
- H2O + L-argininium(1+) ⇌ L-ornithinium(1+) + urea in the intracellular. L-Arginine amidinohydrolase (EC 3.5.3.1), encoded by LOC9310574.
- L-ornithinium(1+) + 2-oxoglutarate ⇌ L-glutamic 5-semialdehyde zwitterion + L-glutamate in the intracellular. L-Ornithine:2-oxo-acid aminotransferase (EC 2.6.1.13), encoded by LOC9299496.
- H2O + L-glutamic 5-semialdehyde zwitterion + NAD(+) ⇌ 2 H(+) + NADH(2-) + L-glutamate in the intracellular. L-Glutamate 5-semialdehyde:NAD+ oxidoreductase (EC 1.5.1.12), encoded by LOC9302569.
- 2-oxoglutarate + 4-hydroxy-L-glutamate(1-) ⇌ L-glutamate + D-4-hydroxy-2-oxoglutarate in the intracellular. L-erythro-4-hydroxyglutamate:2-oxoglutarate aminotransferase (EC 2.6.1.1, 2.6.1.23), encoded by LOC9322519 or LOC9317213 or LOC9307549 or LOC9305371 or LOC9307962.
- 4-hydroxy-L-glutamate(1-) + oxaloacetate ⇌ D-4-hydroxy-2-oxoglutarate + D-aspartate(1-) in the intracellular. D-Aspartate:2-oxoglutarate aminotransferase (EC 2.6.1.21), encoded by LOC9322519 or LOC9317213 or LOC9307549 or LOC9305371 or LOC9307962.
- ATP + L-glutamate ⇌ L-gamma-glutamyl phosphate(2-) + ADP in the intracellular. ATP:L-glutamate 5-phosphotransferase (EC 2.7.2.11), encoded by LOC9315890 or LOC9312384.
- H(+) + L-gamma-glutamyl phosphate(2-) + NADPH ⇌ L-glutamic 5-semialdehyde zwitterion + NADP(+) + phosphate in the intracellular. L-glutamate-5-semialdehyde:NADP+ 5-oxidoreductase (phosphorylating) (EC 1.2.1.41), encoded by LOC9315890 or LOC9312384.
- 2 H(+) + (S)-1-pyrroline-5-carboxylate + NADPH ⇌ L-proline + NADP(+) in the intracellular. L-Proline:NADP+ 5-oxidoreductase (EC 1.5.1.2), encoded by LOC9307702 or LOC9313298 or LOC9304830.
- H(+) + H(+) + NADPH + 1-pyrroline-3-hydroxy-5-carboxylate ⇌ NADP(+) + trans-4-hydroxy-L-proline zwitterion in the intracellular. trans-4-Hydroxy-L-proline:NADP+ 5-oxidoreductase (EC 1.5.1.12, 1.5.1.2), encoded by LOC9307702.
- CO(2) + succinate(2-) + trans-4-hydroxy-L-proline zwitterion ⇌ L-proline + 2-oxoglutarate + dioxygen in the intracellular. L-Proline,2-oxoglutarate:oxygen oxidoreductase (4-hydroxylating) (EC 1.14.11.-, 1.14.11.2, 1.14.11.29), encoded by LOC9305130 or LOC9326439 or LOC9320145 or LOC9314726 or LOC9313179 or LOC9307919 or LOC9305258 or LOC9302849 or LOC9303124 or LOC9313180 or LOC9320635 or LOC9317953.
- H(+) + dioxygen + NADPH + L-argininium(1+) ⇌ H(+) + N(omega)-hydroxyarginine + H2O + NADP(+) in the intracellular. L-Arginine,NADPH:oxygen oxidoreductase (N-(omega)-hydroxyarginine-forming) (EC 1.14.13.165, 1.14.13.39), encoded by LOC9311909.
- 2 H2O + NADP(+) + 1-pyrroline-3-hydroxy-5-carboxylate ⇌ H(+) + 4-hydroxy-L-glutamate(1-) + NADPH in the intracellular. L-1-Pyrroline-3-hydroxy-5-carboxylate:NADP+ oxidoreductase (EC 1.5.1.12), encoded by LOC9302569.
- 2 H2O + NAD(+) + 1-pyrroline-3-hydroxy-5-carboxylate ⇌ H(+) + NADH(2-) + 4-hydroxy-L-glutamate(1-) in the intracellular. L-1-Pyrroline-3-hydroxy-5-carboxylate:NAD+ oxidoreductase (EC 1.5.1.-, 1.5.1.12), encoded by LOC9302569.
- H2O + L-4-hydroxyglutamate semialdehyde + NAD(+) ⇌ 2 H(+) + NADH(2-) + 4-hydroxy-L-glutamate(1-) in the intracellular. L-erythro-4-Hydroxyglutamate:NAD+ oxidoreductase (EC 1.5.1.12, 1.5.99.8), encoded by LOC9302569 or LOC9313298 or LOC9304830.
- H(+) + H(+) + NADH(2-) + (S)-1-pyrroline-5-carboxylate ⇌ L-proline + NAD(+) in the intracellular. L-Proline:NAD+ 5-oxidoreductase (EC 1.5.1.2, 1.5.99.8), encoded by LOC9307702 or LOC9313298 or LOC9304830.
- H(+) + H(+) + NADH(2-) + 1-pyrroline-3-hydroxy-5-carboxylate ⇌ NAD(+) + trans-4-hydroxy-L-proline zwitterion in the intracellular. trans-4-Hydroxy-L-proline:NAD+ 5-oxidoreductase (EC 1.5.1.12, 1.5.1.2), encoded by LOC9307702.
- H(+) + FADH2 + 1-pyrroline-3-hydroxy-5-carboxylate ⇌ trans-4-hydroxy-L-proline zwitterion + FAD in the intracellular. trans-4-Hydroxy-L-proline:(acceptor) oxidoreductase (EC 1.5.-.-, 1.5.1.12, 1.5.99.8), encoded by LOC9307702.
- H2O + 4-ammoniobutanal + NAD(+) ⇌ 2 H(+) + NADH(2-) + 4-aminobutanoate in the intracellular. 4-aminobutanal:NAD+ 1-oxidoreductase (EC 1.2.1.-, 1.2.1.19, 1.2.1.3), encoded by LOC9326659 or LOC9327851 or LOC9323192 or LOC9313658 or LOC9303098 or LOC9305234.
- H2O + 4-ammoniobutanal + NADP(+) ⇌ 2 H(+) + 4-aminobutanoate + NADPH in the intracellular. 4-Aminobutyraldehyde:NAD+ oxidoreductase (EC 1.2.1.3), encoded by LOC9326659 or LOC9327851 or LOC9323192 or LOC9313658 or LOC9303098 or LOC9305234.
- 2 H(+) + NADH(2-) + 4-acetamidobutanoate ⇌ 4-acetamidobutanal + H2O + NAD(+) in the intracellular. N4-Acetylaminobutanal:NAD+ oxidoreductase (EC 1.2.1.3), encoded by LOC9326659 or LOC9327851 or LOC9323192 or LOC9313658 or LOC9303098 or LOC9305234.
- H(+) + AH2 + (S)-1-pyrroline-5-carboxylate ⇌ L-proline + an oxidized electron acceptor in the intracellular. L-proline:(acceptor) oxidoreductase (EC 1.5.99.8), encoded by LOC9313298 or LOC9304830 or LOC9307702.
- H2O + a peptide ⇌ L-proline + a peptide in the intracellular. R00135 (EC 3.4.11.5), encoded by LOC9319899.
- H(+) + 2 H2O + 2 L-citrulline zwitterion + 2 nitric oxide + NADP(+) ⇌ 2 H(+) + 2 N(omega)-hydroxyarginine + 2 dioxygen + NADPH in the intracellular. N-(omega)-Hydroxyarginine,NADPH:oxygen oxidoreductase (nitric-oxide-forming) (EC 1.14.13.165, 1.14.13.39), encoded by LOC9311909.
- 4 H2O + 2 L-citrulline zwitterion + 2 nitric oxide + 3 NADP(+) ⇌ H(+) + 4 dioxygen + 3 NADPH + 2 L-argininium(1+) in the intracellular. L-Arginine,NADPH:oxygen oxidoreductase (nitric-oxide-forming) (EC 1.14.13.165, 1.14.13.39), encoded by LOC9311909.
- L-argininium(1+) + fumarate(2-) ⇌ (N(omega)-L-arginino)succinate(1-) in the intracellular. 2-(Nomega-L-arginino)succinate arginine-lyase (fumarate-forming) (EC 4.3.2.1), encoded by LOC9307514.
- H(+) + diphosphate(3-) + AMP + (N(omega)-L-arginino)succinate(1-) ⇌ L-citrulline zwitterion + ATP + L-aspartate(1-) in the intracellular. L-Citrulline:L-aspartate ligase (AMP-forming) (EC 6.3.4.5), encoded by LOC9303713.
- H2O + N-acetyl-L-citrullinate ⇌ L-citrulline zwitterion + acetate in the intracellular. N-acetyl-L-citrulline amidohydrolase (EC 3.5.1.16, 3.5.1.-), encoded by LOC9304107.
- H2O + L-argininium(1+) ⇌ NH4(+) + L-citrulline zwitterion in the intracellular. L-Arginine iminohydrolase (EC 3.5.3.15, 3.5.3.6), encoded by LOC9311909.
- 2 H(+) + urea + H2O ⇌ CO(2) + 2 NH4(+) in the intracellular. Urea amidohydrolase (EC 3.5.1.5), encoded by LOC9324672.
- H(+) + S-adenosyl-L-methionine ⇌ CO(2) + S-adenosylmethioninaminium in the intracellular. S-adenosyl-L-methionine carboxy-lyase [(5-deoxy-5-adenosyl)(3-aminopropyl)methylsulfonium-forming] (EC 4.1.1.50), encoded by LOC9320388 or LOC9312986 or LOC9307763 or LOC9307920.
- H(+) + spermidine(3+) + 5'-S-methyl-5'-thioadenosine ⇌ putrescine + S-adenosylmethioninaminium in the intracellular. S-adenosylmethioninamine:putrescine 3-aminopropyltransferase (EC 2.5.1.16), encoded by LOC9324830 or LOC9300300 or LOC9329369 or LOC9307961.
- H(+) + 5'-S-methyl-5'-thioadenosine + spermine(4+) ⇌ spermidine(3+) + S-adenosylmethioninaminium in the intracellular. S-adenosylmethioninamine:spermidine 3-aminopropyltransferase (EC 2.5.1.16, 2.5.1.22), encoded by LOC9324830 or LOC9300300 or LOC9329369 or LOC9307961.
- H2O + dioxygen + spermine(4+) ⇌ spermidine(3+) + hydrogen peroxide + 3-ammoniopropanal in the intracellular. spermidine:oxygen oxidoreductase (spermidine-forming) (EC 1.5.3.13, 1.5.3.16, 1.5.3.17), encoded by LOC9314325.
- putrescine + hydrogen peroxide + 3-ammoniopropanal ⇌ spermidine(3+) + H2O + dioxygen in the intracellular. spermidine:oxygen oxidoreductase (3-aminopropanal-forming) (EC 1.5.3.13, 1.5.3.17), encoded by LOC9314325.
- 2 H(+) + N-carbamoylputrescinium(1+) + H2O ⇌ putrescine + CO(2) + NH4(+) in the intracellular. N-Carbamoylputrescine amidohydrolase (EC 3.5.1.53), encoded by LOC9315156.
- H(+) + L-argininium(1+) ⇌ CO(2) + agmatinium(2+) in the intracellular. L-arginine carboxy-lyase (agmatine-forming) (EC 4.1.1.19), encoded by LOC9303179 or LOC9322300.
- H2O + agmatinium(2+) ⇌ N-carbamoylputrescinium(1+) + NH4(+) in the intracellular. Agmatine iminohydrolase (EC 3.5.3.12), encoded by LOC9309413.
- H2O + L-glutamine zwitterion ⇌ NH4(+) + L-glutamate in the intracellular. L-Glutamine amidohydrolase (EC 1.4.1.13, 1.4.7.1, 3.5.1.2, 3.5.1.38, 4.3.3.6, 6.3.5.4, 6.3.5.5), encoded by LOC9324551 or LOC9319155 or LOC9307795 or LOC9304500 or LOC9327498 or LOC9306616.
- H(+) + CoA + N-(4-guanidiniumylbutyl)-4-hydroxycinnamamide ⇌ 4-coumaroyl-CoA + agmatinium(2+) in the intracellular. 4-Coumaroyl-CoA:agmatine N4-coumaroyltransferase (EC 2.3.1.64), encoded by LOC9302495.
- H(+) + CoA + p-Coumaroylputrescine ⇌ putrescine + 4-coumaroyl-CoA in the intracellular. 4-coumaroyl-CoA:putrescine N4-coumaroyltransferase (EC 2.3.1.-), encoded by LOC9302495.
- H(+) + CoA + Subaphyllin ⇌ putrescine + feruloyl-CoA in the intracellular. feruloyl-CoA:putrescine feruloyltransferase (EC 2.3.1.-), encoded by LOC9302495.
- H(+) + feruloylagmatine + CoA ⇌ agmatinium(2+) + feruloyl-CoA in the intracellular. feruloyl-CoA:agmatine feruloyltransferase (EC 2.3.1.64), encoded by LOC9302495.
- ATP + N-acetyl-L-glutamate(2-) ⇌ N-acetyl-L-gamma-glutamyl phosphate(3-) + ADP in the intracellular. ATP:N-acetyl-L-glutamate 5-phosphotransferase (EC 2.7.2.8), encoded by LOC9312493.

Genes: LOC9324672, LOC9303713, LOC9307514, LOC9307342, LOC9307875, LOC9320484, LOC9330391, LOC9305371, LOC9300320, LOC9324551, LOC9319155, LOC9307795, LOC9304500, LOC9327498, LOC9306616, LOC9302569, LOC9324830, LOC9300300, LOC9329369, LOC9307961, LOC9320388, LOC9312986, LOC9307763, LOC9307920, LOC9323651, LOC9310574, ARALYDRAFT_481154, LOC9315748, LOC9305048, LOC9312493, LOC9320030, LOC9323883, ARALYDRAFT_327784, LOC9330057, LOC9304107, LOC9299496, LOC9307702, LOC9313298, LOC9304830, LOC9319899, LOC9305130, LOC9326439, LOC9320145, LOC9314726, LOC9313179, LOC9307919, LOC9305258, LOC9302849, LOC9303124, LOC9313180, LOC9320635, LOC9317953, LOC9322519, LOC9317213, LOC9307549, LOC9307962, LOC9311909, LOC9303179, LOC9322300, LOC9309413, LOC9315156, LOC9315890, LOC9312384, LOC9326659, LOC9327851, LOC9323192, LOC9313658, LOC9303098, LOC9305234, LOC9302495, LOC9314325